# Photosynthesis > photophosphorylation > cytochrome b6/f complex > component PetN

Organism: Beta vulgaris
Source: MapMan bin assignment (PLAZA 5.0)

Genes assigned to this bin (1):
- EL10As12g24017

Identifier: 1.1.2.8
Parent bin: Photosynthesis > photophosphorylation > cytochrome b6/f complex
